cinnamoyl-CoA biosynthesis

Organism: Prunus avium
Source: SweetcherryCyc enzyme list, placed on PMN pathways by enzyme name (computationally predicted pathway/genome database)

Steps:
1. L-phenylalanine => trans-cinnamate + ammonium (EC 4.3.1.25, 4.3.1.24; PHENYLALANINE-AMMONIA-LYASE-RXN)
   enzyme: phenylalanine ammonia-lyase, encoded by PAV_SC0000711.1_G010.1.MK, PAV_SC0000084.1_G560.1.MK, PAV_CO4071347.1_G010.1.MK
2. trans-cinnamate + coenzyme A + ATP => (E)-cinnamoyl-CoA + AMP + diphosphate (EC 6.2.1; RXN-2001)
   enzyme: cinnamate:CoA ligase, encoded by PAV_SC0001124.1_G410.1.MK

Genes (4): PAV_SC0000711.1_G010.1.MK, PAV_SC0000084.1_G560.1.MK, PAV_CO4071347.1_G010.1.MK, PAV_SC0001124.1_G410.1.MK

Identifier: PWY-6457
Synonyms: (E)-cinnamoyl-CoA biosynthesis; trans-cinnamoyl-coenzyme A biosynthesis; cinnamoyl-CoA biosynthesis
Pathway class: Aromatic Compound Biosynthesis; Cinnamate Biosynthesis
Linked pathways: salicylate -> volatile benzenoid biosynthesis I (ester formation); benzoyl-CoA -> volatile benzenoid biosynthesis I (ester formation)
Evidence in the reference record: experimental
References: PMID 12502351, 12082112, 12511484, 19896942

Summary (from the reference record of this pathway):
General Background (E)-cinnamoyl-CoA and the closely related compound, 4-coumaroyl-CoA are important precursors to a number of compound classes, including phenylpropanoids, flavonoids, and volatile benzenoids in plants and polyketides in plants and bacteria [PMID 12502351, 19258320]. Members of these classes can play many roles, for instance as defense, signaling, pigment, and aroma compounds. About This Pathway Both (E)-cinnamoyl-CoA and 4-coumaroyl-CoA are derived from trans-cinnamate produced from L-phenylalanine by the activity of a phenylalanine ammonia lysase (PAL). Their only structural difference is the presence of a hydroxyl group in the 4-position on the benzene ring. If the hydroxyl group is added directly to trans-cinnamate, then 4-coumaroyl-CoA can be made without a (E)-cinnamoyl-CoA intermediate (see phenylpropanoid biosynthesis, initial reactions and phenylpropanoid biosynthesis). However, as shown in this pathway, trans-cinnamate can be also be a direct substrate for a CoA ligase. In some cases, the (E)-cinnamoyl-CoA generated by this enzyme may be used directly in secondary metabolic pathways (e.g. benzoate biosynthesis I (CoA-dependent, β-oxidative), pinobanksin biosynthesis), however, it may also be used to produce 4-coumaroyl-CoA through a late hydroxylation (e.g. curcuminoid biosynthesis). Although PAL has been well-characterized in plants since its initial discovery in 1961 [PMID 14458851], it wasn't until much later than an enzyme believed to be responsible for catalyzing the second step in this pathway was first identified in bacteria [PMID 12502351]. In plants, the first step in this pathway is often rate limiting, for example, in the production of flavonoids. Therefore, expression levels and activity levels of PAL are often highly regulated and changes are induced by different stresses (rev. in [PMID 17612622], ex. in [PMID 16456646]).
